7-cyano-7-deazaguanine biosynthesis in Hungatella effluvii

Class: Purine metabolism. Proteins placed by automatic annotation (unreviewed entries).

Member: 6-carboxytetrahydropterin synthase (EC 4.1.2.50). Genes: DFR60_103219 (A0A2V3Y856)
  7,8-dihydroneopterin 3'-triphosphate + H2O = 6-carboxy-5,6,7,8-tetrahydropterin + triphosphate + acetaldehyde + 2 H(+) [RHEA:27966]
